Organism: Arthrobacter terricola. Proteins placed by automatic annotation (unreviewed entries).

Member: purine-nucleoside phosphorylase (EC 2.4.2.1). Genes: E1809_03005 (A0A4R5KY38)
  a purine 2'-deoxy-D-ribonucleoside + phosphate = a purine nucleobase + 2-deoxy-alpha-D-ribose 1-phosphate [RHEA:36431]

Pathway: purine nucleoside salvage (purine metabolism) in Arthrobacter terricola.
